# Coenzyme metabolism > chlorophyll metabolism > chlorophyll biosynthesis > de novo phytyl-diphosphate biosynthesis > geranylgeranyl reductase (CHLP)

Organism: Actinidia chinensis
Source: MapMan bin assignment (PLAZA 5.0)

Genes assigned to this bin (3):
- Actinidia07016
- Actinidia19039
- Actinidia35001

Identifier: 7.13.1.8.1
Parent bin: Coenzyme metabolism > chlorophyll metabolism > chlorophyll biosynthesis > de novo phytyl-diphosphate biosynthesis
